Pathway: Alanine, aspartate and glutamate metabolism - Flavobacterium cerinum
KEGG pathway fcu00250
Organism: Flavobacterium cerinum (Prokaryotes > Bacteria > Bacteroidota > Flavobacterium)
The steps and any description are KEGG's general ones. This genome's genes are matched to them by orthology.
Class: Metabolism > Amino acid metabolism

[Reactions]
* Succinate semialdehyde => Succinate. Succinate semialdehyde + NAD+ + H2O <=> Succinate + NADH + H+ (R00713, EC 1.2.1.16). Catalysed by succinate-semialdehyde dehydrogenase / glutarate-semialdehyde dehydrogenase: NOX80_04290.
* Succinate semialdehyde => Succinate. Succinate semialdehyde + NADP+ + H2O <=> Succinate + NADPH + H+ (R00714, EC 1.2.1.16, 1.2.1.79). Catalysed by succinate-semialdehyde dehydrogenase / glutarate-semialdehyde dehydrogenase: NOX80_04290.
* L-Glutamate <=> Ammonia + 2-Oxoglutarate. L-Glutamate + NAD+ + H2O <=> 2-Oxoglutarate + Ammonia + NADH + H+ (R00243, EC 1.4.1.3). Catalysed by glutamate dehydrogenase (NAD(P)+): NOX80_10305.
* L-Glutamate <=> Ammonia + 2-Oxoglutarate. L-Glutamate + NADP+ + H2O <=> 2-Oxoglutarate + Ammonia + NADPH + H+ (R00248, EC 1.4.1.3). Catalysed by glutamate dehydrogenase (NAD(P)+): NOX80_10305.
* L-Glutamate => L-Glutamine. ATP + L-Glutamate + Ammonia <=> ADP + Orthophosphate + L-Glutamine (R00253, EC 6.3.1.2). Catalysed by glutamine synthetase: NOX80_16780.
* L-Glutamine => Ammonia + L-Glutamate. L-Glutamine + H2O <=> L-Glutamate + Ammonia (R00256, EC 3.5.1.2, 6.3.5.5). Catalysed by glutaminase: NOX80_09040; carbamoyl-phosphate synthase large subunit: carB (NOX80_18080); carbamoyl-phosphate synthase small subunit: carA (NOX80_07280).
* L-Glutamine => Carbamoyl phosphate. 2 ATP + L-Glutamine + HCO3- + H2O <=> 2 ADP + Orthophosphate + L-Glutamate + Carbamoyl phosphate (R00575, EC 6.3.5.5). Catalysed by carbamoyl-phosphate synthase large subunit: carB; carbamoyl-phosphate synthase small subunit: carA.
* 2-Oxoglutaramate => 2-Oxoglutarate. 2-Oxoglutaramate + H2O <=> 2-Oxoglutarate + Ammonia (R00269, EC 3.5.1.3). Catalysed by omega-amidase: NOX80_02590.
* L-Glutamine => D-Glucosamine 6-phosphate. L-Glutamine + D-Fructose 6-phosphate <=> L-Glutamate + D-Glucosamine 6-phosphate (R00768, EC 2.6.1.16). Catalysed by glutamine---fructose-6-phosphate transaminase (isomerizing): glmS (NOX80_04505).
* L-Glutamine => 5-Phosphoribosylamine. 5-Phosphoribosylamine + Diphosphate + L-Glutamate <=> L-Glutamine + 5-Phospho-alpha-D-ribose 1-diphosphate + H2O (R01072, EC 2.4.2.14). Catalysed by amidophosphoribosyltransferase: NOX80_02655.
* (S)-1-Pyrroline-5-carboxylate <=> L-Glutamate. (S)-1-Pyrroline-5-carboxylate + NAD+ + 2 H2O <=> L-Glutamate + NADH + H+ (R00707, EC 1.2.1.88). Catalysed by 1-pyrroline-5-carboxylate dehydrogenase: pruA (NOX80_01085).
* (S)-1-Pyrroline-5-carboxylate <=> L-Glutamate. (S)-1-Pyrroline-5-carboxylate + NADP+ + 2 H2O <=> L-Glutamate + NADPH + H+ (R00708, EC 1.2.1.88). Catalysed by 1-pyrroline-5-carboxylate dehydrogenase: pruA.
* Pyruvate => L-Alanine. L-Alanine + NAD+ + H2O <=> Pyruvate + Ammonia + NADH + H+ (R00396, EC 1.4.1.1). Catalysed by alanine dehydrogenase: NOX80_14150.
* 2-Oxosuccinamate => Oxaloacetate. 2-Oxosuccinamate + H2O <=> Oxaloacetate + Ammonia (R00348, EC 3.5.1.3). Catalysed by omega-amidase: NOX80_02590.
* L-Aspartate <=> Oxaloacetate. L-Aspartate + 2-Oxoglutarate <=> Oxaloacetate + L-Glutamate (R00355, EC 2.6.1.1). Catalysed by aspartate aminotransferase: NOX80_01100, NOX80_15475.
* L-Asparagine => L-Aspartate. L-Asparagine + H2O <=> L-Aspartate + Ammonia (R00485, EC 3.5.1.1). Catalysed by L-asparaginase: NOX80_02145, NOX80_09100.
* L-Aspartate => Fumarate. L-Aspartate <=> Fumarate + Ammonia (R00490, EC 4.3.1.1). Catalysed by aspartate ammonia-lyase: aspA (NOX80_09095), aspA (NOX80_18140).
* L-Aspartate <=> L-Asparagine. ATP + L-Aspartate + L-Glutamine + H2O <=> AMP + Diphosphate + L-Asparagine + L-Glutamate (R00578, EC 6.3.5.4). Catalysed by asparagine synthase (glutamine-hydrolysing): asnB (NOX80_17810).
* L-Aspartate => N6-(1,2-Dicarboxyethyl)-AMP. GTP + IMP + L-Aspartate <=> GDP + Orthophosphate + N6-(1,2-Dicarboxyethyl)-AMP (R01135, EC 6.3.4.4). Catalysed by adenylosuccinate synthase: NOX80_17970.
* N6-(1,2-Dicarboxyethyl)-AMP => Fumarate. N6-(1,2-Dicarboxyethyl)-AMP <=> Fumarate + AMP (R01083, EC 4.3.2.2). Catalysed by adenylosuccinate lyase: purB (NOX80_16980).
* L-Aspartate => N-Carbamoyl-L-aspartate. Carbamoyl phosphate + L-Aspartate <=> Orthophosphate + N-Carbamoyl-L-aspartate (R01397, EC 2.1.3.2). Catalysed by aspartate carbamoyltransferase catalytic subunit: NOX80_12730.
* L-Aspartate => N-(L-Arginino)succinate. ATP + L-Citrulline + L-Aspartate <=> AMP + Diphosphate + N-(L-Arginino)succinate (R01954, EC 6.3.4.5). Catalysed by argininosuccinate synthase: argG (NOX80_15625).
* N-(L-Arginino)succinate => Fumarate. N-(L-Arginino)succinate <=> Fumarate + L-Arginine (R01086, EC 4.3.2.1). Catalysed by argininosuccinate lyase: argH (NOX80_15655).
